KBase model GCF_000828715.1: Glycine, serine and threonine metabolism
Organism: Winogradskyella sp. PG-2
19 reactions and 25 genes.
The model file names no subsystems; reactions are grouped by the subsystem or pathway that their identifiers have in BiGG, VMH, KEGG or MetaCyc, so a group may be only a fragment of its pathway.

reaction | equation | compartment | EC | gene rule | PMID
rxn00337_c0: ATP:L-aspartate 4-phosphotransferase | ATP + L-Aspartate <-> ADP + 4-Phospho-L-aspartate | cytosol | 2.7.2.4 | WPG_RS05295 and WPG_RS16135 and WPG_RS09015 | -
rxn01643_c0: L-Aspartate-4-semialdehyde:NADP+ oxidoreductase (phosphorylating) | NADPH + H+ + 4-Phospho-L-aspartate -> NADP + Phosphate + L-Aspartate4-semialdehyde | cytosol | 1.2.1.11 | WPG_RS05990 | -
rxn01301_c0: L-Homoserine:NAD+ oxidoreductase | NAD + L-Homoserine <-> NADH + H+ + L-Aspartate4-semialdehyde | cytosol | 1.1.1.3 | WPG_RS09015 and WPG_RS16135 | -
rxn01302_c0: L-Homoserine:NADP+ oxidoreductase | NADP + L-Homoserine <-> NADPH + H+ + L-Aspartate4-semialdehyde | cytosol | 1.1.1.3 | WPG_RS09015 and WPG_RS16135 | -
rxn01102_c0: ATP:(R)-glycerate 3-phosphotransferase | ATP + Glycerate <-> ADP + H+ + 3-Phosphoglycerate | cytosol | 2.7.1.31 | WPG_RS08070 | -
rxn01101_c0: 3-Phospho-D-glycerate:NAD+ 2-oxidoreductase | NAD + 3-Phosphoglycerate <-> NADH + H+ + 3-Phosphonooxypyruvate | cytosol | 1.1.1.95 | WPG_RS15790 and WPG_RS05245 | -
rxn02914_c0: 3-Phosphoserine:2-oxoglutarate aminotransferase | 2-Oxoglutarate + phosphoserine <-> L-Glutamate + 3-Phosphonooxypyruvate | cytosol | 2.6.1.52 | WPG_RS15785 | -
rxn01300_c0: ATP:L-homoserine O-phosphotransferase | ATP + L-Homoserine <-> ADP + H+ + O-Phospho-L-homoserine | cytosol | 2.7.1.39 | WPG_RS16140 | -
rxn01069_c0: O-phospho-L-homoserine phosphate-lyase (adding water;L-threonine-forming) | H2O + O-Phospho-L-homoserine -> Phosphate + L-Threonine | cytosol | 4.2.3.1, 4.2.99.2 | WPG_RS16145 | -
rxn00737_c0: L-threonine ammonia-lyase (2-oxobutanoate-forming) | L-Threonine -> NH3 + 2-Oxobutyrate | cytosol | 4.3.1.19 | WPG_RS03355 or WPG_RS09135 | -
rxn00420_c0: O-phospho-L-serine phosphohydrolase | H2O + phosphoserine -> Phosphate + L-Serine | cytosol | 3.1.3.3 | WPG_RS14665 | -
rxn00165_c0: L-serine ammonia-lyase | L-Serine -> NH3 + Pyruvate | cytosol | 4.2.1.13, 4.3.1.17, 4.3.1.19 | WPG_RS16505 | -
rxn00692_c0: 5,10-Methylenetetrahydrofolate:glycine hydroxymethyltransferase | H2O + Glycine + 5-10-Methylenetetrahydrofolate <-> L-Serine + Tetrahydrofolate | cytosol | 2.1.2.1 | WPG_RS16810 | -
rxn01964_c0: L-serine hydro-lyase [adding 1-C-(indol-3-yl)glycerol 3-phosphate; L-tryptophan and glyceraldehyde-3-phosphate-forming] | L-Serine + Indoleglycerol phosphate -> H2O + L-Tryptophan + Glyceraldehyde3-phosphate | cytosol | 4.2.1.20 | WPG_RS11050 and WPG_RS11055 | -
rxn06600_c0: S-aminomethyldihydrolipoylprotein:(6S)-tetrahydrofolate aminomethyltransferase (ammonia-forming) | Tetrahydrofolate + S-Aminomethyldihydrolipoylprotein -> NH3 + 5-10-Methylenetetrahydrofolate + Dihydrolipolprotein | cytosol | 2.1.2.10 | WPG_RS14805 and WPG_RS04370 | -
rxn06493_c0: dihydrolipoylprotein:NAD+ oxidoreductase | NAD + Dihydrolipolprotein <-> NADH + H+ + Lipoylprotein | cytosol | 1.8.1.4 | WPG_RS14065 or (WPG_RS02910 and WPG_RS04370) or WPG_RS04370 | -
rxn06377_c0: glycine:lipoylprotein oxidoreductase (decarboxylating and acceptor-aminomethylating) | Glycine + H+ + Lipoylprotein -> CO2 + S-Aminomethyldihydrolipoylprotein | cytosol | 1.4.4.2 | WPG_RS02910 | -
rxn00742_c0: L-cystathionine cysteine-lyase (deaminating; 2-oxobutanoate-forming) | H2O + Cystathionine -> NH3 + L-Cysteine + 2-Oxobutyrate | cytosol | 4.4.1.1 | WPG_RS13275 and WPG_RS07480 | -
rxn00274_c0: Acetyl-CoA:glycine C-acetyltransferase | Acetyl-CoA + Glycine <-> CoA + L-2-Amino-acetoacetate | cytosol | 2.3.1.29 | WPG_RS05870 and WPG_RS14475 | -